Cell wall organisation > hemicellulose > xylan > biosynthesis > galacturonosyltransferase
Musa acuminata, MapMan bin assignment (PLAZA 5.0)

Identifier: 21.2.2.1.1
Parent bin: Cell wall organisation > hemicellulose > xylan > biosynthesis

Genes assigned to this bin (13):
Ma02_g01670 Ma04_g21450 Ma05_g11960 Ma06_g31930 Ma06_g36530 Ma07_g19790 Ma08_g05850 Ma08_g10190 Ma09_g26920 Ma10_g29620 Ma11_g05090 Ma11_g19010 Ma11_g23560
